Organism: Yersinia thracica. Proteins placed by automatic annotation (unreviewed entries).

Member: pyruvate, water dikinase (EC 2.7.9.2). Genes: ppsA (ERS008472_02940, A0A0T9Q915)
  pyruvate + ATP + H2O = phosphoenolpyruvate + AMP + phosphate + 2 H(+) [RHEA:11364]
Member: glucose-6-phosphate isomerase (EC 5.3.1.9). Genes: pgi (ERS008472_03377, A0A0T9QK09)
  alpha-D-glucose 6-phosphate = beta-D-fructose 6-phosphate [RHEA:11816]
Member: triose-phosphate isomerase (EC 5.3.1.1). Genes: tpiA (ERS008472_02588, A0A0T9Q0A1)
  D-glyceraldehyde 3-phosphate = dihydroxyacetone phosphate [RHEA:18585]
Member: phosphoenolpyruvate carboxykinase (ATP) (EC 4.1.1.49). Genes: pck (ERS008472_04032, A0A0T9R214)
  oxaloacetate + ATP = phosphoenolpyruvate + ADP + CO2 [RHEA:18617]

Pathway: gluconeogenesis (carbohydrate biosynthesis) in Yersinia thracica.
